Vesicle trafficking > endocytic trafficking > ESCRT-mediated sorting > ESCRT-II complex
Ceratophyllum demersum, MapMan bin assignment (PLAZA 5.0)

Identifier: 22.4.1.2
Parent bin: Vesicle trafficking > endocytic trafficking > ESCRT-mediated sorting
Child terms with annotated genes: Vesicle trafficking > endocytic trafficking > ESCRT-mediated sorting > ESCRT-II complex > component VPS22 (1); Vesicle trafficking > endocytic trafficking > ESCRT-mediated sorting > ESCRT-II complex > component VPS25 (1); Vesicle trafficking > endocytic trafficking > ESCRT-mediated sorting > ESCRT-II complex > component VPS36 (2)

Vesicle trafficking > endocytic trafficking > ESCRT-mediated sorting > ESCRT-II complex > component VPS22 (1):
- CDE08G1370

Vesicle trafficking > endocytic trafficking > ESCRT-mediated sorting > ESCRT-II complex > component VPS25 (1):
CDE02G0997

Vesicle trafficking > endocytic trafficking > ESCRT-mediated sorting > ESCRT-II complex > component VPS36 (2):
CDE02G4629, CDE04G0393
